Pyrimidine salvage in Nonlabens dokdonensis DSW-6

Genome GCF_000332115.1 (Bacteroidota); 7 of 11 orthologous groups present.

- Cdd, Cytidine deaminase (COG0295; EC 3.5.4.5): DDD_RS09575 (WP_041567071.1, 160 aa)
  (1) cytidine + H2O + H(+) = uridine + NH4(+). (2) 2'-deoxycytidine + H2O + H(+) = 2'-deoxyuridine + NH4(+)
- PyrR, Uracil phosphoribosyltransferase (COG2065; EC 2.4.2.9): DDD_RS11450 (WP_015363024.1, 164 aa), DDD_RS15675 (WP_015363932.1, 182 aa)
  UMP + diphosphate = 5-phospho-alpha-D-ribose 1-diphosphate + uracil
- Udk, Uridine kinase (COG0572; EC 2.7.1.48): DDD_RS15870 (WP_015363975.1, 202 aa)
  (1) uridine + ATP = UMP + ADP + H(+). (2) cytidine + ATP = CMP + ADP + H(+)
- NrdB, Ribonucleotide reductase beta subunit (COG0208; EC 1.17.4.1): DDD_RS04830 (WP_015361648.1, 330 aa)
  a 2'-deoxyribonucleoside 5'-diphosphate + [thioredoxin]-disulfide + H2O = a ribonucleoside 5'-diphosphate + [thioredoxin]-dithiol
- NrdA, Ribonucleotide reductase alpha subunit (COG0209; EC 1.17.4.1): DDD_RS04835 (WP_015361649.1, 868 aa)
  a 2'-deoxyribonucleoside 5'-diphosphate + [thioredoxin]-disulfide + H2O = a ribonucleoside 5'-diphosphate + [thioredoxin]-dithiol
- Tdk, Thymidine kinase (COG1435; EC 2.7.1.21): DDD_RS06305 (WP_015361957.1, 211 aa)
  thymidine + ATP = dTMP + ADP + H(+)
- Udp, Uridine phosphorylase (COG2820; EC 2.4.2.3): DDD_RS15530 (WP_015363902.1, 288 aa)
  uridine + phosphate = alpha-D-ribose 1-phosphate + uracil
Not found in this genome: SsnA (COG0402), Upp (COG0035), DeoA (COG0213), URH1 (COG1957)
